Corynebacterium-Pseudopelargi (paromita98/RECONSTRUCTION-OF-GENOME-SCALE-METABOLIC-MODEL): catechol degradation to 2-hydroxypentadienoate II
Organism: Corynebacterium pseudopelargi
11 reactions and 3 genes.

1. Catechol:oxygen 2,3-oxidoreductase(decyclizing) (rxn00587_c0), EC 1.13.11.2
   O2 + Catechol → H+ + 2-Hydroxymuconic semialdehyde  (cytosol)
   KEGG R00816; MetaNetX MNXR96456

2. 2-Hydroxymuconate semialdehyde:NAD+ 6-oxidoreductase (rxn01993_c0), EC 1.2.1.85
   H2O + NAD + 2-Hydroxymuconic semialdehyde ⇌ 2 H+ + NADH + 2-Hydroxymuconate  (cytosol)
   Genes: NZ_CP033898_1_149869_148412 or NZ_CP033898_1_1733882_1732407 or NZ_CP033898_1_1740708_1742141
   MetaNetX MNXR100669

3. 4-oxalocrotonate tautomerase (rxn24985_c0), EC 5.3.2.6
   2-Hydroxymuconate → (2Z)-5-oxohex-2-enedioate  (cytosol)

4. 4-oxalocrotonate carboxy-lyase (rxn18926_c0), EC 4.1.1.77
   H+ + (2Z)-5-oxohex-2-enedioate → CO2 + 2-keto-4-pentenoate  (cytosol)

5. 4-Oxalocrotonate carboxy-lyase (rxn01894_c0), EC 4.1.1.77
   H+ + 4-Oxalocrotonate → CO2 + Oxopent-4-enoate  (cytosol)
   KEGG R02602; MetaNetX MNXR95044

6. 3-Methylcatechol:oxygen 2,3-oxidoreductase(decyclizing) (rxn02861_c0), EC 1.13.11.2
   O2 + 3-Methylcatechol → H+ + 2-Hydroxy-6-oxo-hept-2,4-dienoate  (cytosol)
   MetaNetX MNXR116787

7. 4-Methylcatechol:oxygen 2,3-oxidoreductase(decyclizing) (rxn03607_c0), EC 1.13.11.2
   O2 + 4-Methylcatechol → H+ + 2-Hydroxy-5-methyl-cis,cis-muconic semialdehyde  (cytosol)
   KEGG R05295; MetaNetX MNXR95032

8. 2-Oxo-5-methyl-cis-muconate carboxy-lyase (rxn03675_c0), EC 4.1.1.77
   H+ + 2-Oxo-5-methyl-cis-muconate → CO2 + 2-Hydroxy-cis-hex-2,4-dienoate  (cytosol)
   MetaNetX MNXR95045

9. rxn03704 (rxn03704_c0), EC 1.13.11.2
   O2 + 3-Vinylcatechol → H+ + 2-Hydroxy-6-oxoocta-2,4,7-trienoate  (cytosol)
   KEGG R05404; MetaNetX MNXR109552

10. rxn03706 (rxn03706_c0), EC 1.13.11.2
   O2 + 4-Chlorocatechol → H+ + 5-Chloro-2-hydroxymuconic semialdehyde  (cytosol)
   KEGG R05406; MetaNetX MNXR109554

11. 2,3-dihydroxybenzenesulfonate 2,3-dioxygenase (rxn07602_c0), EC 1.13.11.2
   H2O + O2 + 3-Sulfocatechol → 2 H+ + Sulfite + 2-Hydroxymuconate  (cytosol)
   MetaNetX MNXR111380

Genes: NZ_CP033898_1_149869_148412, NZ_CP033898_1_1733882_1732407, NZ_CP033898_1_1740708_1742141